L-lysine biosynthesis via DAP pathway in Rubrobacter taiwanensis

Class: Amino-acid biosynthesis. Proteins placed by automatic annotation (unreviewed entries).

Sub-pathway: (S)-tetrahydrodipicolinate from L-aspartate
Step 1 of 4: aspartate kinase (EC 2.7.2.4). Genes: E0L93_05670 (A0A4R1BM44), E0L93_03565 (A0A4R1BQL5)
  L-aspartate + ATP = 4-phospho-L-aspartate + ADP [RHEA:23776]
Step 3 of 4: 4-hydroxy-tetrahydrodipicolinate synthase (EC 4.3.3.7). Genes: dapA (E0L93_03560, A0A4V2NX63)
  L-aspartate 4-semialdehyde + pyruvate = (2S,4S)-4-hydroxy-2,3,4,5-tetrahydrodipicolinate + H2O + H(+) [RHEA:34171]
Step 4 of 4: 4-hydroxy-tetrahydrodipicolinate reductase (EC 1.17.1.8). Genes: dapB (E0L93_03555, A0A4R1BQY2)
  (S)-2,3,4,5-tetrahydrodipicolinate + NAD(+) + H2O = (2S,4S)-4-hydroxy-2,3,4,5-tetrahydrodipicolinate + NADH + H(+) [RHEA:35323]
  (S)-2,3,4,5-tetrahydrodipicolinate + NADP(+) + H2O = (2S,4S)-4-hydroxy-2,3,4,5-tetrahydrodipicolinate + NADPH + H(+) [RHEA:35331]

Sub-pathway: DL-2,6-diaminopimelate from LL-2,6-diaminopimelate
Step 1 of 1: diaminopimelate epimerase (EC 5.1.1.7). Genes: dapF (E0L93_03530, A0A4R1BRQ0)
  (2S,6S)-2,6-diaminopimelate = meso-2,6-diaminopimelate [RHEA:15393]

Sub-pathway: L-lysine from DL-2,6-diaminopimelate
Step 1 of 1: diaminopimelate decarboxylase (EC 4.1.1.20). Genes: lysA (E0L93_03725, A0A4V2NX67)
  meso-2,6-diaminopimelate + H(+) = L-lysine + CO2 [RHEA:15101]
